Pathway: RNA degradation - Penicillium psychrofluorescens
KEGG pathway ppsf03018
Organism: Penicillium psychrofluorescens (Eukaryotes > Fungi > Ascomycetes > Eurotiomycetes)
The steps and any description are KEGG's general ones. This genome's genes are matched to them by orthology.
Only part of this genome's gene assignments is listed here.
Class: Genetic Information Processing > Folding, sorting and degradation

The correct processing, quality control and turnover of cellular RNA molecules are critical to many aspects in the expression of genetic information. In eukaryotes, two major pathways of mRNA decay exist and both pathways are initiated by poly(A) shortening of the mRNA. In the 5' to 3' pathway, this is followed by decapping which then permits the 5' to 3' exonucleolytic degradation of transcripts. In the 3' to 5' pathway, the exosome, a large multisubunit complex, plays a key role. The exosome exists in archaeal cells, too. In bacteria, endoribonuclease E, a key enzyme involved in RNA decay and processing, organizes a protein complex called degradosome. RNase E or R interacts with the phosphate-dependent exoribonuclease polynucleotide phosphorylase, DEAD-box helicases, and additional factors in the RNA-degrading complex.

## Interactions and regulation (reference wiring, genes placed by orthology)
Key: -> activation, -| inhibition, => induced expression, =| repressed expression, --- binding, -+- dissociation, ..> indirect effect, -/- lost interaction, ... state change.
pab1 -> PFLUO_LOCUS6156

## Genes
PFLUO_LOCUS5824 (300791812): 6-phosphofructokinase 1 [K00850; EC 2.7.1.11]
PFLUO_LOCUS7482 (300793654): poly(A)-specific ribonuclease [K01148; EC 3.1.13.4]
aspf22 (300787459): enolase 1/2/3 [K01689; EC 4.2.1.11]
PFLUO_LOCUS5224 (300791146): enolase 1/2/3 [K01689; EC 4.2.1.11]
PFLUO_LOCUS9494 (300795889): exosome complex component RRP45 [K03678]
PFLUO_LOCUS3786 (300789548): molecular chaperone DnaK [K04043]
hsp60 (300795945): chaperonin GroEL [K04077; EC 5.6.1.7]
PFLUO_LOCUS5090 (300790998): exosome complex component CSL4 [K07573]
PFLUO_LOCUS3019 (300788697): CCR4-NOT transcription complex subunit 4 [K10643; EC 2.3.2.27]
PFLUO_LOCUS6897 (300793003): exosome complex component RRP41 [K11600]
pan2n2 (300790591): PAB-dependent poly(A)-specific ribonuclease subunit 2 [K12571; EC 3.1.13.4]
PFLUO_LOCUS490 (300790786): CCR4-NOT transcription complex subunit 3 [K12580]
PFLUO_LOCUS6156 (300792181): CCR4-NOT transcription complex subunit 7/8 [K12581]
PFLUO_LOCUS48 (300790674): m7GpppX diphosphatase [K12584; EC 3.6.1.59]
PFLUO_LOCUS8958 (300795293): exosome complex exonuclease DIS3/RRP44 [K12585; EC 3.1.13.-]
PFLUO_LOCUS3320 (300789032): exosome complex component RRP43 [K12586]
PFLUO_LOCUS7608 (300793794): exosome complex component MTR3 [K12587]
PFLUO_LOCUS2419 (300788030): exosome complex component RRP42 [K12589]
PFLUO_LOCUS592 (300791918): exosome complex component RRP46 [K12590]
PFLUO_LOCUS4477 (300790316): exosome complex exonuclease RRP6 [K12591; EC 3.1.13.-]
PFLUO_LOCUS8799 (300795116): protein AIR1/2 [K12597]
PFLUO_LOCUS8128 (300794372): ATP-dependent RNA helicase DOB1 [K12598; EC 5.6.2.6]
PFLUO_LOCUS3778 (300789539): antiviral helicase SKI2 [K12599; EC 5.6.2.6]
PFLUO_LOCUS436 (300790186): superkiller protein 3 [K12600]
PFLUO_LOCUS8866 (300795191): CCR4-NOT transcription complex subunit 6 [K12603; EC 3.1.13.4]
PFLUO_LOCUS6854 (300792956): CCR4-NOT transcription complex subunit 1 [K12604]
PFLUO_LOCUS3919 (300789696): CCR4-NOT transcription complex subunit 2 [K12605]
PFLUO_LOCUS8975 (300795312): CCR4-NOT transcription complex subunit 9 [K12606]
PFLUO_LOCUS3095 (300788781): CCR4-NOT complex subunit CAF16 [K12608]
PFLUO_LOCUS7202 (300793344): CCR4-NOT transcriptional complex subunit CAF120 [K12609]
dhh1 (300794596): ATP-dependent RNA helicase DDX6/DHH1 [K12614; EC 5.6.2.7]
PFLUO_LOCUS4787 (300790660): DNA topoisomerase 2-associated protein PAT1 [K12617]
PFLUO_LOCUS5524 (300791479): 5'-3' exoribonuclease 1 [K12618; EC 3.1.13.-]
rat1 (300791913): 5'-3' exoribonuclease 2 [K12619; EC 3.1.13.-]
PFLUO_LOCUS3990 (300789775): U6 snRNA-associated Sm-like protein LSm1 [K12620]
PFLUO_LOCUS1347 (300786839): U6 snRNA-associated Sm-like protein LSm2 [K12621]
PFLUO_LOCUS4025 (300789815): U6 snRNA-associated Sm-like protein LSm4 [K12623]
PFLUO_LOCUS2689 (300788329): U6 snRNA-associated Sm-like protein LSm5 [K12624]
PFLUO_LOCUS1966 (300787526): U6 snRNA-associated Sm-like protein LSm6 [K12625]
PFLUO_LOCUS969 (300796036): U6 snRNA-associated Sm-like protein LSm7 [K12626]
PFLUO_LOCUS5410 (300791353): U6 snRNA-associated Sm-like protein LSm8 [K12627]
pab1 (300793158): polyadenylate-binding protein [K13126]
